Organism: Candidatus Rickettsiella isopodorum. Proteins placed by automatic annotation (unreviewed entries).

Sub-pathway: UDP from UMP (UMPK route)
Step 1 of 1: UMP kinase (EC 2.7.4.22). Genes: pyrH (A1D18_00320, A0A1J8NNF5)
  UMP + ATP = UDP + ADP [RHEA:24400]

Sub-pathway: CTP from UDP
Step 2 of 2: CTP synthase (glutamine hydrolyzing) (EC 6.3.4.2). Genes: pyrG (A1D18_03520, A0A1J8NJ39)
  UTP + L-glutamine + ATP + H2O = CTP + L-glutamate + ADP + phosphate + 2 H(+) [RHEA:26426]
  UTP + NH4(+) + ATP = CTP + ADP + phosphate + 2 H(+) [RHEA:16597]
  L-glutamine + H2O = L-glutamate + NH4(+) [RHEA:15889]

Pathway: CTP biosynthesis via de novo pathway (pyrimidine metabolism) in Candidatus Rickettsiella isopodorum.
